Protoporphyrin-IX biosynthesis in Paraeggerthella hongkongensis

Class: Porphyrin-containing compound metabolism. Proteins placed by automatic annotation (unreviewed entries).

Sub-pathway: 5-aminolevulinate from L-glutamyl-tRNA(Glu)
Step 1 of 2: glutamyl-tRNA reductase (EC 1.2.1.70). Genes: hemA (DMP08_07070, A0A3N0B9I0)
  (S)-4-amino-5-oxopentanoate + tRNA(Glu) + NADP(+) = L-glutamyl-tRNA(Glu) + NADPH + H(+) [RHEA:12344]
Step 2 of 2: glutamate-1-semialdehyde 2,1-aminomutase (EC 5.4.3.8). Genes: hemL (DMP08_07100, A0A3N0B9J4)
  (S)-4-amino-5-oxopentanoate = 5-aminolevulinate [RHEA:14265]

Sub-pathway: coproporphyrinogen-III from 5-aminolevulinate
Step 1 of 4: porphobilinogen synthase (EC 4.2.1.24). Genes: DMP08_07090 (A0A3N0B9K5)
  2 5-aminolevulinate = porphobilinogen + 2 H2O + H(+) [RHEA:24064]
